Pathway: Aminoacyl-tRNA biosynthesis - Algoriphagus sp. NBT04N3
KEGG pathway algo00970
Organism: Algoriphagus sp. NBT04N3 (Prokaryotes > Bacteria > Bacteroidota > Algoriphagus)
Genes are placed on KEGG's reference pathway by orthology. The organism may not use every step.
Class: Genetic Information Processing > Translation

## Reactions
* L-Asparaginyl-tRNA(Asn) => L-Aspartyl-tRNA(Asn). L-Asparaginyl-tRNA(Asn) + L-Glutamate + Orthophosphate + ADP <=> L-Aspartyl-tRNA(Asn) + L-Glutamine + ATP + H2O (R04212, EC 6.3.5.6). Catalysed by aspartyl-tRNA(Asn)/glutamyl-tRNA(Gln) amidotransferase subunit A: gatA (GYM62_11415); aspartyl-tRNA(Asn)/glutamyl-tRNA(Gln) amidotransferase subunit B: gatB (GYM62_07745); aspartyl-tRNA(Asn)/glutamyl-tRNA(Gln) amidotransferase subunit C: gatC (GYM62_08390).
* Glutaminyl-tRNA => L-Glutamyl-tRNA(Gln). Glutaminyl-tRNA + L-Glutamate + Orthophosphate + ADP <=> L-Glutamyl-tRNA(Gln) + L-Glutamine + ATP + H2O (R03905, EC 6.3.5.7). Catalysed by aspartyl-tRNA(Asn)/glutamyl-tRNA(Gln) amidotransferase subunit A: gatA; aspartyl-tRNA(Asn)/glutamyl-tRNA(Gln) amidotransferase subunit B: gatB; aspartyl-tRNA(Asn)/glutamyl-tRNA(Gln) amidotransferase subunit C: gatC.
* L-Glutamate => L-Glutamyl-tRNA(Glu). tRNA(Glu) + L-Glutamate + ATP <=> L-Glutamyl-tRNA(Glu) + Diphosphate + AMP (R05578, EC 6.1.1.17). Catalysed by glutamyl-tRNA synthetase: GYM62_15665.

## Other genes on the map
* GYM62_00185: tRNA-Ala [K14218]
* GYM62_20395: tRNA-Ala [K14218]
* GYM62_08750: tRNA-Arg [K14219]
* GYM62_13090: tRNA-Arg [K14219]
* GYM62_15640: tRNA-Arg [K14219]
* GYM62_20830: tRNA-Arg [K14219]
* GYM62_11845: tRNA-Asn [K14220]
* GYM62_09780: tRNA-Asp [K14221]
* GYM62_02290: tRNA-Cys [K14222]
* GYM62_01695: tRNA-Gln [K14223]
* GYM62_06830: tRNA-Glu [K14224]
* GYM62_06835: tRNA-Glu [K14224]
* GYM62_14295: tRNA-Gly [K14225]
* GYM62_17355: tRNA-Gly [K14225]
* GYM62_20570: tRNA-His [K14226]
* GYM62_00180: tRNA-Ile [K14227]
* GYM62_00695: tRNA-Leu [K14228]
* GYM62_02645: tRNA-Leu [K14228]
* GYM62_02885: tRNA-Leu [K14228]
* GYM62_17350: tRNA-Leu [K14228]
* GYM62_20825: tRNA-Lys [K14229]
* GYM62_20840: tRNA-Lys [K14229]
* GYM62_07230: tRNA-Met [K14230]
* GYM62_09540: tRNA-Ile [K14230]
* GYM62_15220: tRNA-Met [K14230]
* GYM62_15465: tRNA-Phe [K14231]
* GYM62_03275: tRNA-Pro [K14232]
* GYM62_11030: tRNA-Pro [K14232]
* GYM62_20835: tRNA-Pro [K14232]
* GYM62_01900: tRNA-Ser [K14233]
* GYM62_03270: tRNA-Ser [K14233]
* GYM62_13200: tRNA-Ser [K14233]
* GYM62_07170: tRNA-Thr [K14234]
* GYM62_14290: tRNA-Thr [K14234]
* GYM62_14280: tRNA-Trp [K14235]
* GYM62_14300: tRNA-Tyr [K14236]
* GYM62_20715: tRNA-Val [K14237]
* GYM62_20720: tRNA-Val [K14237]
